AGORA2 Numidum massiliense mt3: Thiamine metabolism
Organism: Numidum massiliense mt3
7 reactions and 9 genes.
Reactions are grouped by the subsystem they have in other AGORA2 strains.

reaction | equation | compartment | EC | gene rule | PMID
THZPSN: thiazole phosphate synthesis | ATP + L-cysteine + 1-deoxy-D-xylulose 5-phosphate + L-tyrosine -> 4-Hydroxy-benzyl alcohol + 4-Methyl-5-(2-phosphoethyl)-thiazole + L-alanine + AMP + CO2 + H2O + H+ + Diphosphate | cytoplasm | - | unknown genes and (BN1247_RS04515 or BN1247_RS04980 or BN1247_RS03210) and BN1247_RS00450 and unknown genes | -
TMPPP: thiamine-phosphate diphosphorylase | 2-Methyl-4-amino-5-hydroxymethylpyrimidine diphosphate + 4-Methyl-5-(2-phosphoethyl)-thiazole + H+ -> Diphosphate + Thiamin monophosphate | cytoplasm | 2.5.1.3 | BN1247_RS06965 | -
TMDPK: Thiamin Pyrophosphokinase (Ec 2.7.6.2) | ATP + Thiamin -> AMP + H+ + Thiamine diphosphate | cytoplasm | 2.7.6.2 | BN1247_RS08125 | -
TMN: thiaminase | H2O + Thiamin -> 4-Amino-5-hydroxymethyl-2-methylpyrimidine + 4-Methyl-5-(2-hydroxyethyl)-thiazole + H+ | cytoplasm | 3.5.99.2 | BN1247_RS08400 | -
HMPK1: hydroxymethylpyrimidine kinase (ATP) | 4-Amino-5-hydroxymethyl-2-methylpyrimidine + ATP -> 4-Amino-2-methyl-5-phosphomethylpyrimidine + ADP + H+ | cytoplasm | 2.7.1.49 | BN1247_RS06975 | -
PMPK: phosphomethylpyrimidine kinase | 4-Amino-2-methyl-5-phosphomethylpyrimidine + ATP -> 2-Methyl-4-amino-5-hydroxymethylpyrimidine diphosphate + ADP | cytoplasm | 2.7.4.7 | BN1247_RS06975 | -
HETZK: hydroxyethylthiazole kinase | 4-Methyl-5-(2-hydroxyethyl)-thiazole + ATP -> 4-Methyl-5-(2-phosphoethyl)-thiazole + ADP + H+ | cytoplasm | 2.7.1.50 | BN1247_RS06970 | -

Genes: BN1247_RS06970, BN1247_RS06975, BN1247_RS04515, BN1247_RS04980, BN1247_RS03210, BN1247_RS00450, BN1247_RS08125, BN1247_RS08400, BN1247_RS06965